Organism: Trachymyrmex septentrionalis. Proteins placed by automatic annotation (unreviewed entries).

Other members. Genes: ALC56_13407 (A0A195EV52), ALC56_13582 (A0A195EWE1)

Pathway: L-lysine degradation via saccharopine pathway (amino-acid degradation) in Trachymyrmex septentrionalis.
